# Amino acid metabolism > biosynthesis > pyruvate family > pyruvate-derived amino acids > ketol-acid reductoisomerase

Organism: Digitaria exilis
Source: MapMan bin assignment (PLAZA 5.0)

Genes assigned to this bin (4):
Dexi5B01G0022080, Dexi3B01G0016220, Dexi5A01G0021980, Dexi3A01G0015900

Identifier: 4.1.3.2.2
Parent bin: Amino acid metabolism > biosynthesis > pyruvate family > pyruvate-derived amino acids
